# Terpenoid backbone biosynthesis - Paroceanicella profunda
KEGG pathway ppru00900
Organism: Paroceanicella profunda (Prokaryotes > Bacteria > Alphaproteobacteria > Paroceanicella)
Projected from a reference pathway through KEGG orthologs, so not all of it need apply to this organism.
Class: Metabolism > Metabolism of terpenoids and polyketides

Terpenoids, also known as isoprenoids, are a large class of natural products consisting of isoprene (C5) units. There are two biosynthetic pathways, the mevalonate pathway and the non-mevalonate pathway or the MEP/DOXP pathway, for the terpenoid building blocks: isopentenyl diphosphate (IPP) and dimethylallyl diphosphate (DMAPP). The action of prenyltransferases then generates higher-order building blocks: geranyl diphosphate (GPP), farsenyl diphosphate (FPP), and geranylgeranyl diphosphate (GGPP), which are the precursors of monoterpenoids (C10), sesquiterpenoids (C15), and diterpenoids (C20), respectively. Condensation of these building blocks gives rise to the precursors of sterols (C30) and carotenoids (C40). The MEP/DOXP pathway is absent in higher animals and fungi, but in green plants the MEP/DOXP and mevalonate pathways co-exist in separate cellular compartments. The MEP/DOXP pathway, operating in the plastids, is responsible for the formation of essential oil monoterpenes and linalyl acetate, some sesquiterpenes, diterpenes, and carotenoids and phytol. The mevalonate pathway, operating in the cytosol, gives rise to triterpenes, sterols, and most sesquiterpenes.

[C5 isoprenoid biosynthesis, non-mevalonate pathway (module M00096, complete in this genome)]
(1) D-Glyceraldehyde 3-phosphate + Pyruvate <=> 1-Deoxy-D-xylulose 5-phosphate. Pyruvate + D-Glyceraldehyde 3-phosphate <=> 1-Deoxy-D-xylulose 5-phosphate + CO2 (R05636, EC 2.2.1.7). Catalysed by 1-deoxy-D-xylulose-5-phosphate synthase: dxs (FDP22_04630).
(2) 1-Deoxy-D-xylulose 5-phosphate => 2-C-Methyl-D-erythritol 4-phosphate. 2-C-Methyl-D-erythritol 4-phosphate + NADP+ <=> 1-Deoxy-D-xylulose 5-phosphate + NADPH + H+ (R05688, EC 1.1.1.267). Catalysed by 1-deoxy-D-xylulose-5-phosphate reductoisomerase: FDP22_13670.
(3) 2-C-Methyl-D-erythritol 4-phosphate => 4-(Cytidine 5'-diphospho)-2-C-methyl-D-erythritol. 2-C-Methyl-D-erythritol 4-phosphate + CTP <=> 4-(Cytidine 5'-diphospho)-2-C-methyl-D-erythritol + Diphosphate (R05633, EC 2.7.7.60). Catalysed by 2-C-methyl-D-erythritol 4-phosphate cytidylyltransferase / 2-C-methyl-D-erythritol 2,4-cyclodiphosphate synthase: FDP22_14550.
(4) 4-(Cytidine 5'-diphospho)-2-C-methyl-D-erythritol => 2-Phospho-4-(cytidine 5'-diphospho)-2-C-methyl-D-erythritol. 4-(Cytidine 5'-diphospho)-2-C-methyl-D-erythritol + ATP <=> 2-Phospho-4-(cytidine 5'-diphospho)-2-C-methyl-D-erythritol + ADP (R05634, EC 2.7.1.148). Catalysed by 4-diphosphocytidyl-2-C-methyl-D-erythritol kinase: FDP22_11810.
(5) 2-Phospho-4-(cytidine 5'-diphospho)-2-C-methyl-D-erythritol => 2-C-Methyl-D-erythritol 2,4-cyclodiphosphate. 2-Phospho-4-(cytidine 5'-diphospho)-2-C-methyl-D-erythritol <=> 2-C-Methyl-D-erythritol 2,4-cyclodiphosphate + CMP (R05637, EC 4.6.1.12). Catalysed by 2-C-methyl-D-erythritol 4-phosphate cytidylyltransferase / 2-C-methyl-D-erythritol 2,4-cyclodiphosphate synthase: FDP22_14550.
(6) 2-C-Methyl-D-erythritol 2,4-cyclodiphosphate => 1-Hydroxy-2-methyl-2-butenyl 4-diphosphate. 2-C-Methyl-D-erythritol 2,4-cyclodiphosphate + 2 Reduced ferredoxin <=> 1-Hydroxy-2-methyl-2-butenyl 4-diphosphate + H2O + 2 Oxidized ferredoxin (R08689, EC 1.17.7.1). Catalysed by (E)-4-hydroxy-3-methylbut-2-enyl-diphosphate synthase: ispG (FDP22_12330). Alternatively: 1-Hydroxy-2-methyl-2-butenyl 4-diphosphate + H2O + Oxidized flavodoxin <=> 2-C-Methyl-D-erythritol 2,4-cyclodiphosphate + Reduced flavodoxin (R10859, EC 1.17.7.3). Catalysed by (E)-4-hydroxy-3-methylbut-2-enyl-diphosphate synthase: ispG.
(7) 1-Hydroxy-2-methyl-2-butenyl 4-diphosphate => Isopentenyl diphosphate. 1-Hydroxy-2-methyl-2-butenyl 4-diphosphate + 2 Reduced ferredoxin + 2 H+ <=> Isopentenyl diphosphate + 2 Oxidized ferredoxin + H2O (R05884, EC 1.17.7.4). Catalysed by 4-hydroxy-3-methylbut-2-en-1-yl diphosphate reductase: ispH (FDP22_10520).
(8) Isopentenyl diphosphate <=> Dimethylallyl diphosphate (R01123, EC 5.3.3.2). Catalysed by isopentenyl-diphosphate Delta-isomerase: FDP22_06170.

[C10-C20 isoprenoid biosynthesis, bacteria (module M00364, complete in this genome)]
(1) Dimethylallyl diphosphate + Isopentenyl diphosphate => Geranyl diphosphate. Dimethylallyl diphosphate + Isopentenyl diphosphate <=> Diphosphate + Geranyl diphosphate (R01658, EC 2.5.1.1). Catalysed by farnesyl diphosphate synthase: FDP22_04635.
(2) Geranyl diphosphate + Isopentenyl diphosphate => trans,trans-Farnesyl diphosphate. Geranyl diphosphate + Isopentenyl diphosphate <=> Diphosphate + trans,trans-Farnesyl diphosphate (R02003, EC 2.5.1.10). Catalysed by farnesyl diphosphate synthase: FDP22_04635.
(3) trans,trans-Farnesyl diphosphate + Isopentenyl diphosphate => Geranylgeranyl diphosphate. Reaction R02061. No gene is listed for this step.

[Further reactions]
- Acetyl-CoA <=> Acetoacetyl-CoA. 2 Acetyl-CoA <=> CoA + Acetoacetyl-CoA (R00238, EC 2.3.1.9). Catalysed by acetyl-CoA C-acetyltransferase: FDP22_10400, FDP22_10990, FDP22_21055, FDP22_24020.
- (S)-3-Hydroxy-3-methylglutaryl-CoA <=> (R)-Mevalonate. (R)-Mevalonate + CoA + 2 NAD+ <=> (S)-3-Hydroxy-3-methylglutaryl-CoA + 2 NADH + 2 H+ (R02081, EC 1.1.1.88). Catalysed by hydroxymethylglutaryl-CoA reductase: FDP22_15890, FDP22_19260.
- 1-Hydroxy-2-methyl-2-butenyl 4-diphosphate => Dimethylallyl diphosphate. Dimethylallyl diphosphate + 2 Oxidized ferredoxin + H2O <=> 1-Hydroxy-2-methyl-2-butenyl 4-diphosphate + 2 Reduced ferredoxin + 2 H+ (R08210, EC 1.17.7.4). Catalysed by 4-hydroxy-3-methylbut-2-en-1-yl diphosphate reductase: ispH.
- trans,trans-Farnesyl diphosphate => di-trans,poly-cis-Undecaprenyl diphosphate. trans,trans-Farnesyl diphosphate + 8 Isopentenyl diphosphate <=> di-trans,poly-cis-Undecaprenyl diphosphate + 8 Diphosphate (R06447, EC 2.5.1.31). Catalysed by undecaprenyl diphosphate synthase: uppS (FDP22_13660).
- trans,trans-Farnesyl diphosphate => all-trans-Octaprenyl diphosphate. trans,trans-Farnesyl diphosphate + 5 Isopentenyl diphosphate <=> all-trans-Octaprenyl diphosphate + 5 Diphosphate (R09248, EC 2.5.1.90). Catalysed by octaprenyl-diphosphate synthase: FDP22_01815.

[Compounds on the reference map, across all species]
Pyruvate; Acetyl-CoA; D-Glyceraldehyde 3-phosphate; Isopentenyl diphosphate; Dimethylallyl diphosphate; Acetoacetyl-CoA; Geranyl diphosphate; Geranylgeranyl diphosphate; (S)-3-Hydroxy-3-methylglutaryl-CoA; (R)-Mevalonate; trans,trans-Farnesyl diphosphate; (R)-5-Phosphomevalonate; (2E,6E)-Farnesol; (R)-5-Diphosphomevalonate; all-trans-Hexaprenyl diphosphate; cis-1,4-Polyisoprene; 2-trans,6-trans-Farnesal; all-trans-Nonaprenyl diphosphate; all-trans-Octaprenyl diphosphate; all-trans-Heptaprenyl diphosphate; Protein C-terminal S-farnesyl-L-cysteine; di-trans,poly-cis-Undecaprenyl diphosphate; Protein C-terminal S-farnesyl-L-cysteine methyl ester; Phytyl diphosphate; ditrans,polycis-Polyprenyl diphosphate; Polyprenol; 2-C-Methyl-D-erythritol 4-phosphate; 4-(Cytidine 5'-diphospho)-2-C-methyl-D-erythritol; 2-Phospho-4-(cytidine 5'-diphospho)-2-C-methyl-D-erythritol; 1-Deoxy-D-xylulose 5-phosphate; 2-C-Methyl-D-erythritol 2,4-cyclodiphosphate; 1-Hydroxy-2-methyl-2-butenyl 4-diphosphate; Isoprene; 2-cis,6-trans-Farnesyl diphosphate; all-trans-Decaprenyl diphosphate; trans,octacis-Decaprenyl diphosphate; Farnesylcysteine; 2-cis,6-cis-Farnesyl diphosphate; tritrans,heptacis-Undecaprenyl diphosphate; trans,polycis-Polyprenyl diphosphate; S-Farnesyl protein; trans,trans-Farnesyl phosphate; Isopentenyl phosphate; (R)-Mevalonate 3-phosphate; (R)-Mevalonate 3,5-bisphosphate; trans-Anhydromevalonate 5-phosphate

[Modules complete in this genome]
- C10-C20 isoprenoid biosynthesis, bacteria (M00364)
- C5 isoprenoid biosynthesis, non-mevalonate pathway (M00096)

[Related pathways]
- Glycolysis / Gluconeogenesis; Ubiquinone and other terpenoid-quinone biosynthesis; Cysteine and methionine metabolism
